Organism: Zea mays CML228
Source: MaizeGDB_E2P2_CML228 E2P2 pathway table (computationally predicted pathway/genome database)

Steps:
1. aldehydo-D-galacturonate <=> D-galactopyranuronate (spontaneous)
2. D-galactopyranuronate + ATP => H+ + α-D-galacturonate 1-phosphate + ADP (EC 2.7.1.44)
   enzyme: galacturonokinase, encoded by Zm00022ab071700
3. H+ + α-D-galacturonate 1-phosphate + UTP => UDP-α-D-galacturonate + diphosphate
   no enzyme is linked to this step in the database

Genes (1): Zm00022ab071700

Pathway name: UDP-α-D-galacturonate biosynthesis II (from D-galacturonate)

Identifier: PWY-4
Synonyms: UDP-D-galacturonate biosynthesis (salvage pathway)
Pathway class: UDP-sugar Biosynthesis
Linked pathways: UDP-α-D-galacturonate -> homogalacturonan biosynthesis
Evidence in the reference record: experimental
References: PMID 14479162, 13752745, 14479161

Summary (from the reference record of this pathway):
General Information: Galacturonate (GalA) is a major sugar residue of plant pectic polysaccharides and a minor component of some plant arabinogalactan proteins (Darvill et al., 1980; Yates et al., 1996). GalA is also found in various cell-surface polysaccharides of different Gram negative bacteria (for review see [PMID 15563616]). The existence of GalA is not restricted to Gram-negative bacteria being present in the capsular polysaccharide of the Gram-positive human pathogen type-I Streptococcus pneumoniae, as well as in certain polysaccharides of the Cyanobacterium spp.. The synthesis of GalA-containing polymers requires UDP-α-D-galacturonate (UDP-GalA). The formation of UDP-D-GalA occurs via two routes: a) a salvage pathway leading to the formation of UDP-D-GalA from free galacturonate (this pathway), and b) a de novo synthesis route involving the epimerisation of UDP-D-glucuronate by a UDP-D-glucuronate 4-epimerase (UDP-α-D-galacturonate biosynthesis I (from UDP-D-glucuronate)). In plants, the primary role of the sugar salvage pathways is presumed to be in the recycling of sugars derived from the turnover of macromolecules such as polysaccharides, galactolipids and proteoglycans, which have sugar components. Key Notes on the Enzymes: The galacturonokinase and UDP-D-galacturonate pyrophosphorylase activities characterizing this pathway have been found in plants from extracts of Phaseolus aureus; unfortunately, further enzymatic characterization is not available at this time.
